A KEGG organism pathway
Organism: Methylobacter sp. S3L5C (Prokaryotes > Bacteria > other Gammaproteobacteria > Methylobacter)
Projected from a reference pathway through KEGG orthologs, so not all of it need apply to this organism.

Reaction sequence 1:
1. Glycerone phosphate <=> D-Glyceraldehyde 3-phosphate. D-Glyceraldehyde 3-phosphate <=> Glycerone phosphate (R01015, EC 5.3.1.1). Catalysed by triosephosphate isomerase (TIM): tpiA (KKZ03_01095).
2. D-Glyceraldehyde 3-phosphate <=> 3-Phospho-D-glyceroyl phosphate. D-Glyceraldehyde 3-phosphate + Orthophosphate + NAD+ <=> 3-Phospho-D-glyceroyl phosphate + NADH + H+ (R01061, EC 1.2.1.12). Catalysed by glyceraldehyde 3-phosphate dehydrogenase (phosphorylating): gap (KKZ03_00365).
3. 3-Phospho-D-glyceroyl phosphate <=> 3-Phospho-D-glycerate. ATP + 3-Phospho-D-glycerate <=> ADP + 3-Phospho-D-glyceroyl phosphate (R01512, EC 2.7.2.3). Catalysed by phosphoglycerate kinase: KKZ03_13155.
4. 3-Phospho-D-glycerate <=> 2-Phospho-D-glycerate. 2-Phospho-D-glycerate <=> 3-Phospho-D-glycerate (R01518, EC 5.4.2.12). Catalysed by 2,3-bisphosphoglycerate-independent phosphoglycerate mutase: gpmI (KKZ03_14275).
5. 2-Phospho-D-glycerate <=> Phosphoenolpyruvate. 2-Phospho-D-glycerate <=> Phosphoenolpyruvate + H2O (R00658, EC 4.2.1.11). Catalysed by enolase 1/2/3: eno (KKZ03_03555).
6. Phosphoenolpyruvate => Pyruvate. ATP + Pyruvate <=> ADP + Phosphoenolpyruvate (R00200, EC 2.7.1.40). Catalysed by pyruvate kinase: pyk (KKZ03_00370), KKZ03_08795.

Reaction sequence 2:
1. Pyruvate + Thiamin diphosphate => 2-(alpha-Hydroxyethyl)thiamine diphosphate. Pyruvate + Thiamin diphosphate <=> 2-(alpha-Hydroxyethyl)thiamine diphosphate + CO2 (R00014, EC 1.2.4.1). Catalysed by pyruvate dehydrogenase E1 component: aceE (KKZ03_02750).
2. 2-(alpha-Hydroxyethyl)thiamine diphosphate + Enzyme N6-(lipoyl)lysine <=> [Dihydrolipoyllysine-residue acetyltransferase] S-acetyldihydrolipoyllysine + Thiamin diphosphate (R03270, EC 1.2.4.1). Catalysed by pyruvate dehydrogenase E1 component: aceE.
3. [Dihydrolipoyllysine-residue acetyltransferase] S-acetyldihydrolipoyllysine <=> Acetyl-CoA + Enzyme N6-(dihydrolipoyl)lysine. Acetyl-CoA + Enzyme N6-(dihydrolipoyl)lysine <=> CoA + [Dihydrolipoyllysine-residue acetyltransferase] S-acetyldihydrolipoyllysine (R02569, EC 2.3.1.12). Catalysed by pyruvate dehydrogenase E2 component (dihydrolipoyllysine-residue acetyltransferase): KKZ03_02755.
  Alternative to steps 1-3: Pyruvate => Acetyl-CoA. Pyruvate + CoA + NAD+ <=> Acetyl-CoA + CO2 + NADH + H+ (R00209, EC 1.2.1.104). Catalysed by pyruvate dehydrogenase E1 component: aceE; dihydrolipoyl dehydrogenase: lpdA (KKZ03_02760), lpdA (KKZ03_14555), lpdA (KKZ03_14815); pyruvate dehydrogenase E2 component (dihydrolipoyllysine-residue acetyltransferase): KKZ03_02755. Alternatively: 2 Reduced ferredoxin + Acetyl-CoA + CO2 + 2 H+ <=> 2 Oxidized ferredoxin + Pyruvate + CoA (R01196, EC 1.2.7.1). Catalysed by pyruvate-ferredoxin/flavodoxin oxidoreductase: nifJ (KKZ03_21290). Alternatively: Pyruvate + CoA + Oxidized flavodoxin <=> Acetyl-CoA + CO2 + Reduced flavodoxin (R10866, EC 1.2.8.1). Catalysed by pyruvate-ferredoxin/flavodoxin oxidoreductase: nifJ.
4. Enzyme N6-(dihydrolipoyl)lysine <=> Enzyme N6-(lipoyl)lysine. Enzyme N6-(dihydrolipoyl)lysine + NAD+ <=> Enzyme N6-(lipoyl)lysine + NADH + H+ (R07618, EC 1.8.1.4). Catalysed by dihydrolipoyl dehydrogenase: lpdA.

Reaction sequence 3 (genes listed for only part of it):
1. alpha-D-Glucose => alpha-D-Glucose 6-phosphate. ATP + alpha-D-Glucose <=> ADP + alpha-D-Glucose 6-phosphate (R01786, EC 2.7.1.2). Catalysed by glucokinase: glk (KKZ03_15975). Alternatively: Polyphosphate + alpha-D-Glucose <=> Polyphosphate + alpha-D-Glucose 6-phosphate (R02189, EC 2.7.1.63). Catalysed by polyphosphate glucokinase: KKZ03_15080.
2. alpha-D-Glucose 6-phosphate <=> D-Fructose 6-phosphate (R13199, EC 5.3.1.9). Catalysed by glucose-6-phosphate isomerase: KKZ03_05975, pgi (KKZ03_07930).
3. D-Fructose 6-phosphate => D-Fructose 1,6-bisphosphate. Reaction R00756 or R05805. No gene is listed for this step.
4. D-Fructose 1,6-bisphosphate <=> Glycerone phosphate + D-Glyceraldehyde 3-phosphate (R01068, EC 4.1.2.13). Catalysed by fructose-bisphosphate aldolase, class II: fbaA (KKZ03_07055).
5. Glycerone phosphate <=> D-Glyceraldehyde 3-phosphate. Reaction R01015 (tpiA), as in step 1 of reaction sequence 1.
6. D-Glyceraldehyde 3-phosphate <=> 3-Phospho-D-glyceroyl phosphate. Reaction R01061 (gap), as in step 2 of reaction sequence 1.
7. 3-Phospho-D-glyceroyl phosphate <=> 3-Phospho-D-glycerate. Reaction R01512 (KKZ03_13155), as in step 3 of reaction sequence 1.
8. 3-Phospho-D-glycerate <=> 2-Phospho-D-glycerate. Reaction R01518 (gpmI), as in step 4 of reaction sequence 1.
9. 2-Phospho-D-glycerate <=> Phosphoenolpyruvate. Reaction R00658 (eno), as in step 5 of reaction sequence 1.
10. Phosphoenolpyruvate => Pyruvate. Reaction R00200 (pyk, KKZ03_08795), as in step 6 of reaction sequence 1.

Further reactions:
  D-Fructose 1,6-bisphosphate => D-Fructose 6-phosphate. D-Fructose 1,6-bisphosphate + H2O <=> D-Fructose 6-phosphate + Orthophosphate (R00762, EC 3.1.3.11). Catalysed by fructose-1,6-bisphosphatase I: KKZ03_01860.
  beta-D-Glucose => beta-D-Glucose 6-phosphate. ATP + beta-D-Glucose <=> ADP + beta-D-Glucose 6-phosphate (R01600, EC 2.7.1.2). Catalysed by glucokinase: glk.
  beta-D-Glucose => beta-D-Glucose 6-phosphate. Polyphosphate + beta-D-Glucose <=> Polyphosphate + beta-D-Glucose 6-phosphate (R02187, EC 2.7.1.63). Catalysed by polyphosphate glucokinase: KKZ03_15080.
  alpha-D-Glucose 6-phosphate <=> beta-D-Glucose 6-phosphate (R02739, EC 5.1.3.15, 5.3.1.9). Catalysed by glucose-6-phosphate 1-epimerase: KKZ03_08445; glucose-6-phosphate isomerase: KKZ03_05975, pgi.
  alpha-D-Glucose 6-phosphate <=> beta-D-Fructose 6-phosphate (R02740, EC 5.3.1.9). Catalysed by glucose-6-phosphate isomerase: KKZ03_05975, pgi.
  D-Fructose 6-phosphate <=> D-Fructose 1,6-bisphosphate. Diphosphate + D-Fructose 6-phosphate <=> Orthophosphate + D-Fructose 1,6-bisphosphate (R00764, EC 2.7.1.90). Catalysed by diphosphate-dependent phosphofructokinase: KKZ03_03285.
  Pyruvate <=> Phosphoenolpyruvate. ATP + Pyruvate + H2O <=> AMP + Phosphoenolpyruvate + Orthophosphate (R00199, EC 2.7.9.2). Catalysed by pyruvate, water dikinase: ppsA (KKZ03_21475).
  Pyruvate <=> Phosphoenolpyruvate. ATP + Pyruvate + Orthophosphate <=> AMP + Phosphoenolpyruvate + Diphosphate (R00206, EC 2.7.9.1). Catalysed by pyruvate, orthophosphate dikinase: ppdK (KKZ03_00685).
  Acetate => Acetyl-CoA. ATP + Acetate + CoA <=> AMP + Diphosphate + Acetyl-CoA (R00235, EC 6.2.1.1). Catalysed by acetyl-CoA synthetase: acs (KKZ03_21230).
  Ethanol <=> Acetaldehyde. Ethanol + NADP+ <=> Acetaldehyde + NADPH + H+ (R00746, EC 1.1.1.2). Catalysed by alcohol dehydrogenase (NADP+): KKZ03_09910.
  Ethanol <=> Acetaldehyde. Ethanol + NAD+ <=> Acetaldehyde + NADH + H+ (R00754, EC 1.1.1.1). Catalysed by S-(hydroxymethyl)glutathione dehydrogenase / alcohol dehydrogenase: KKZ03_00245.
  D-Glucose 1-phosphate <=> alpha-D-Glucose 6-phosphate (R00959, EC 5.4.2.2). Catalysed by phosphoglucomutase: KKZ03_02535.
  Ethanol <=> Acetaldehyde. Ethanol + 2 Ferricytochrome cL <=> Acetaldehyde + 2 Ferrocytochrome cL + 2 H+ (R09127, EC 1.1.2.7). Catalysed by methanol dehydrogenase (cytochrome c) subunit 1: KKZ03_11810; methanol dehydrogenase (cytochrome c) subunit 2: KKZ03_11825.

This pathway is Glycolysis / Gluconeogenesis - Methylobacter sp. S3L5C.
KEGG pathway mesl00010
Class: Metabolism > Carbohydrate metabolism

Modules complete in this genome:
  Glycolysis, core module involving three-carbon compounds (M00002)
  Pyruvate oxidation, pyruvate => acetyl-CoA (M00307)
